Biotin biosynthesis in Paraphotobacterium marinum

Class: Cofactor biosynthesis. Proteins placed by automatic annotation (unreviewed entries).

Sub-pathway: 7,8-diaminononanoate from 8-amino-7-oxononanoate (SAM route)
Step 1 of 1: adenosylmethionine--8-amino-7-oxononanoate transaminase (EC 2.6.1.62). Genes: bioA (CF386_06350, A0A220VE76)
  (8S)-8-amino-7-oxononanoate + S-adenosyl-L-methionine = S-adenosyl-4-methylsulfanyl-2-oxobutanoate + (7R,8S)-7,8-diammoniononanoate [RHEA:16861]

Sub-pathway: biotin from 7,8-diaminononanoate
Step 1 of 2: dethiobiotin synthase (EC 6.3.3.3). Genes: bioD (CF386_06370, A0A220VFD7)
  (7R,8S)-7,8-diammoniononanoate + CO2 + ATP = (4R,5S)-dethiobiotin + ADP + phosphate + 3 H(+) [RHEA:15805]
Step 2 of 2: biotin synthase (EC 2.8.1.6). Genes: bioB (CF386_06355, A0A220VEC6)
  (4R,5S)-dethiobiotin + (sulfur carrier)-SH + 2 reduced [2Fe-2S]-[ferredoxin] + 2 S-adenosyl-L-methionine = (sulfur carrier)-H + biotin + 2 5'-deoxyadenosine + 2 L-methionine + 2 oxidized [2Fe-2S]-[ferredoxin] [RHEA:22060]

Not placed at a step:
Member: malonyl-[acyl-carrier protein] O-methyltransferase (EC 2.1.1.197). Genes: bioC (CF386_06365, A0A220VEP2)
  malonyl-[ACP] + S-adenosyl-L-methionine = malonyl-[ACP] methyl ester + S-adenosyl-L-homocysteine [RHEA:17105]
